Glycerol fermentation in Sparassis crispa

Class: Polyol metabolism. Proteins placed by automatic annotation (unreviewed entries).

Sub-pathway: glycerone phosphate from glycerol (oxidative route)
Step 2 of 2: glycerone kinase (EC 2.7.1.29); triokinase (EC 2.7.1.28). Genes: SCP_0903440 (A0A401GW70)
  dihydroxyacetone + ATP = dihydroxyacetone phosphate + ADP + H(+) [RHEA:15773]
  D-glyceraldehyde + ATP = D-glyceraldehyde 3-phosphate + ADP + H(+) [RHEA:13941]
